Organism: Yersinia pestis CO92
Source: YPES214092Cyc 21.5 (computationally predicted pathway/genome database)

Reaction steps:
1. chitin + n H2O => n chitodextrin (EC 3.2.1.14)
   no enzyme is linked to this step in the database
2. a chitodextrin + H2O => n chitotriose (EC 3.2.1.14)
   no enzyme is linked to this step in the database
3. chitotriose + H2O => N,N'-diacetylchitobiose + N-acetyl-D-glucosamine (EC 3.2.1.52)
   enzyme: beta-hexosaminidase, encoded by ycfO (YPO1615)
4. a chitodextrin + H2O => n N,N'-diacetylchitobiose (EC 3.2.1.14)
   no enzyme is linked to this step in the database
   follows step 1
5. N,N'-diacetylchitobiose + H2O => 2 N-acetyl-D-glucosamine (EC 3.2.1.52)
   enzyme: beta-hexosaminidase, encoded by ycfO (YPO1615)
   follows step 3, 2

Genes (1): nagZ

The pathway described above is: chitin degradation II

Identifier: PWY-6902
Pathway class: Chitin Degradation
Linked pathways: N-acetyl-D-glucosamine 6-phosphate -> a [PTS enzyme I]-Nπ-phospho-L-histidine [in] + N-acetyl-D-glucosamine [out] => N-acetyl-D-glucosamine 6-phosphate [in] + a [PTS enzyme I]-L-histidine [in]
Evidence: computational
